# Fructose and mannose metabolism - Clostridium estertheticum
KEGG pathway ceu00051
Organism: Clostridium estertheticum (Prokaryotes > Bacteria > Clostridia > Clostridium)
Genes are placed on KEGG's reference pathway by orthology. The organism may not use every step.
Class: Metabolism > Carbohydrate metabolism

## GDP-Man biosynthesis, Fru-6P => GDP-Man (module M01000, partly present)
(1) D-Fructose 6-phosphate <=> D-Mannose 6-phosphate. D-Mannose 6-phosphate <=> D-Fructose 6-phosphate (R00772, EC 5.3.1.8). Catalysed by mannose-6-phosphate isomerase: A7L45_05400.
(2) D-Mannose 6-phosphate <=> D-Mannose 1-phosphate. Reaction R01818. No gene is listed for this step.
(3) D-Mannose 1-phosphate => GDP-mannose. GTP + D-Mannose 1-phosphate <=> Diphosphate + GDP-mannose (R00885, EC 2.7.7.13). Catalysed by mannose-1-phosphate guanylyltransferase: A7L45_00815.

## Further reactions
- D-Fructose => D-Fructose 6-phosphate. ATP + D-Fructose <=> ADP + D-Fructose 6-phosphate (R00760, EC 2.7.1.4). Catalysed by fructokinase: A7L45_02360, A7L45_12655.
- D-Fructose 6-phosphate => D-Fructose 1,6-bisphosphate. ATP + D-Fructose 6-phosphate <=> ADP + D-Fructose 1,6-bisphosphate (R00756, EC 2.7.1.11). Catalysed by 6-phosphofructokinase 1: A7L45_19900; ATP-dependent phosphofructokinase / diphosphate-dependent phosphofructokinase: A7L45_06635, A7L45_15885.
- D-Fructose 1,6-bisphosphate => D-Fructose 6-phosphate. D-Fructose 1,6-bisphosphate + H2O <=> D-Fructose 6-phosphate + Orthophosphate (R00762, EC 3.1.3.11). Catalysed by fructose-1,6-bisphosphatase III: A7L45_01440.
- D-Fructose 6-phosphate <=> D-Fructose 1,6-bisphosphate. Diphosphate + D-Fructose 6-phosphate <=> Orthophosphate + D-Fructose 1,6-bisphosphate (R00764, EC 2.7.1.90). Catalysed by ATP-dependent phosphofructokinase / diphosphate-dependent phosphofructokinase: A7L45_06635, A7L45_15885.
- D-Fructose 1,6-bisphosphate <=> D-Glyceraldehyde 3-phosphate. D-Fructose 1,6-bisphosphate <=> Glycerone phosphate + D-Glyceraldehyde 3-phosphate (R01068, EC 4.1.2.13). Catalysed by fructose-bisphosphate aldolase, class I: A7L45_17645; fructose-bisphosphate aldolase, class II: A7L45_09115, A7L45_19615.
- D-Glyceraldehyde 3-phosphate <=> Glycerone phosphate (R01015, EC 5.3.1.1). Catalysed by triosephosphate isomerase (TIM): A7L45_19490.
- D-Fructose 1-phosphate <=> Glycerone phosphate + D-Glyceraldehyde (R02568, EC 4.1.2.13). Catalysed by fructose-bisphosphate aldolase, class I: A7L45_17645; fructose-bisphosphate aldolase, class II: A7L45_09115, A7L45_19615.
- D-Fructose 1-phosphate => D-Fructose 1,6-bisphosphate. ATP + D-Fructose 1-phosphate <=> ADP + D-Fructose 1,6-bisphosphate (R13203, EC 2.7.1.56). Catalysed by 1-phosphofructokinase: A7L45_00215, A7L45_05275, A7L45_07355.
- D-Fructose => D-Fructose 1-phosphate. Protein N(pi)-phospho-L-histidine + D-Fructose <=> Protein histidine + D-Fructose 1-phosphate (R03232, EC 2.7.1.202). Catalysed by fructose PTS system EIIBC or EIIC component: A7L45_00225, A7L45_07350.
- D-Mannose => D-Mannose 6-phosphate. Protein N(pi)-phospho-L-histidine + D-Mannose <=> Protein histidine + D-Mannose 6-phosphate (R02630, EC 2.7.1.191). Catalysed by mannose PTS system EIIA component: A7L45_04710, A7L45_06575; mannose PTS system EIIAB component: A7L45_04715, A7L45_06870; mannose PTS system EIIC component: A7L45_04720, A7L45_06875; mannose PTS system EIID component: A7L45_04725, A7L45_06880.
- Fructan => D-Fructose. Fructan(n+1) + H2O <=> D-Fructose + Fructan(n) (R00879, EC 3.2.1.80). Catalysed by fructan beta-fructosidase: A7L45_04680.
- L-Rhamnose <=> L-Rhamnulose (R02437, EC 5.3.1.14). Catalysed by L-rhamnose isomerase: A7L45_04770.
- L-Rhamnulose => L-Rhamnulose 1-phosphate. ATP + L-Rhamnulose <=> ADP + L-Rhamnulose 1-phosphate (R03014, EC 2.7.1.5). Catalysed by rhamnulokinase: A7L45_04765.
- L-Rhamnulose 1-phosphate => (S)-Lactaldehyde + Glycerone phosphate. L-Rhamnulose 1-phosphate <=> Glycerone phosphate + (S)-Lactaldehyde (R02263, EC 4.1.2.19). Catalysed by rhamnulose-1-phosphate aldolase: A7L45_04855.
- D-Sorbitol => Sorbitol 6-phosphate. Protein N(pi)-phospho-L-histidine + D-Sorbitol <=> Protein histidine + Sorbitol 6-phosphate (R05820, EC 2.7.1.198). Catalysed by glucitol/sorbitol PTS system EIIA component: A7L45_01535; glucitol/sorbitol PTS system EIIB component: A7L45_01530; glucitol/sorbitol PTS system EIIC component: srlA (A7L45_01525).
- Sorbitol 6-phosphate <=> Sorbose 1-phosphate. Sorbitol 6-phosphate + NADP+ <=> Sorbose 1-phosphate + NADPH + H+ (R03234, EC 1.1.1.-). Catalysed by L-sorbose 1-phosphate reductase: A7L45_05280.
- Sorbitol 6-phosphate <=> D-Fructose 6-phosphate. Sorbitol 6-phosphate + NAD+ <=> D-Fructose 6-phosphate + NADH + H+ (R07133, EC 1.1.1.140). Catalysed by sorbitol-6-phosphate 2-dehydrogenase: A7L45_01505.
- D-Allose 6-phosphate <=> D-Allulose 6-phosphate (R09030, EC 5.3.1.6). Catalysed by ribose 5-phosphate isomerase B: A7L45_01140, A7L45_03285.
- Mannitol => D-Mannitol 1-phosphate. Protein N(pi)-phospho-L-histidine + Mannitol <=> Protein histidine + D-Mannitol 1-phosphate (R02704, EC 2.7.1.197). Catalysed by mannitol PTS system EIICBA or EIICB component: A7L45_05270.
